# Ubiquinone and other terpenoid-quinone biosynthesis - Pseudonocardia broussonetiae
KEGG pathway pbro00130
Organism: Pseudonocardia broussonetiae (Prokaryotes > Bacteria > Actinomycetota > Pseudonocardia)
Projected from a reference pathway through KEGG orthologs, so not all of it need apply to this organism.
Class: Metabolism > Metabolism of cofactors and vitamins

## Menaquinone biosynthesis, chorismate (+ polyprenyl-PP) => menaquinol (module M00116, partly present)
1. Chorismate <=> Isochorismate (R01717, EC 5.4.4.2). Catalysed by menaquinone-specific isochorismate synthase: HOP40_11540.
2. Isochorismate => 2-Succinyl-5-enolpyruvyl-6-hydroxy-3-cyclohexene-1-carboxylate. Isochorismate + 2-Oxoglutarate <=> 2-Succinyl-5-enolpyruvyl-6-hydroxy-3-cyclohexene-1-carboxylate + CO2 (R08165, EC 2.2.1.9). Catalysed by 2-succinyl-5-enolpyruvyl-6-hydroxy-3-cyclohexene-1-carboxylate synthase: menD (HOP40_11485).
3. 2-Succinyl-5-enolpyruvyl-6-hydroxy-3-cyclohexene-1-carboxylate => (1R,6R)-6-Hydroxy-2-succinylcyclohexa-2,4-diene-1-carboxylate. Reaction R08166. No gene is listed for this step.
4. (1R,6R)-6-Hydroxy-2-succinylcyclohexa-2,4-diene-1-carboxylate => 2-Succinylbenzoate. 2-Succinylbenzoate + H2O <=> (1R,6R)-6-Hydroxy-2-succinylcyclohexa-2,4-diene-1-carboxylate (R04031, EC 4.2.1.113). Catalysed by o-succinylbenzoate synthase: HOP40_00190.
5. 2-Succinylbenzoate => 2-Succinylbenzoyl-CoA. ATP + 2-Succinylbenzoate + CoA <=> AMP + Diphosphate + 2-Succinylbenzoyl-CoA (R04030, EC 6.2.1.26). Catalysed by o-succinylbenzoate---CoA ligase: HOP40_11345.
6. 2-Succinylbenzoyl-CoA <=> 1,4-Dihydroxy-2-naphthoyl-CoA. 2-Succinylbenzoyl-CoA <=> 1,4-Dihydroxy-2-naphthoyl-CoA + H2O (R07263, EC 4.1.3.36). Catalysed by naphthoate synthase: HOP40_11355.
7. 1,4-Dihydroxy-2-naphthoyl-CoA => 1,4-Dihydroxy-2-naphthoate. Reaction R07262. No gene is listed for this step.
8. 1,4-Dihydroxy-2-naphthoate + all-trans-Polyprenyl diphosphate => Demethylmenaquinol. all-trans-Polyprenyl diphosphate + 1,4-Dihydroxy-2-naphthoate <=> Demethylmenaquinol + Diphosphate + CO2 (R10757, EC 2.5.1.74). Catalysed by 1,4-dihydroxy-2-naphthoate polyprenyltransferase: HOP40_11335.
9. Demethylmenaquinol => Menaquinol. Demethylmenaquinol + S-Adenosyl-L-methionine <=> Menaquinol + S-Adenosyl-L-homocysteine (R09736, EC 2.1.1.163). Catalysed by demethylmenaquinone methyltransferase / 2-methoxy-6-polyprenyl-1,4-benzoquinol methylase: HOP40_11565.

## Further reactions
2-Methoxy-6-all-trans-polyprenyl-1,4-benzoquinol => 5-Methoxy-2-methyl-3-(all-trans-polyprenyl)benzene-1,4-diol. S-Adenosyl-L-methionine + 2-Methoxy-6-all-trans-polyprenyl-1,4-benzoquinol <=> S-Adenosyl-L-homocysteine + 5-Methoxy-2-methyl-3-(all-trans-polyprenyl)benzene-1,4-diol (R09737, EC 2.1.1.201). Catalysed by demethylmenaquinone methyltransferase / 2-methoxy-6-polyprenyl-1,4-benzoquinol methylase: HOP40_11565.
2-Polyprenyl-6-hydroxyphenol => 2-Polyprenyl-6-methoxyphenol. 2-Polyprenyl-6-hydroxyphenol + S-Adenosyl-L-methionine <=> 2-Polyprenyl-6-methoxyphenol + S-Adenosyl-L-homocysteine (R08769, EC 2.1.1.222). Catalysed by 2-polyprenyl-6-hydroxyphenyl methylase / 3-demethylubiquinone-9 3-methyltransferase: HOP40_22375.
3-Demethylubiquinol => Ubiquinol. S-Adenosyl-L-methionine + 3-Demethylubiquinol <=> S-Adenosyl-L-homocysteine + Ubiquinol (R12657, EC 2.1.1.64). Catalysed by 2-polyprenyl-6-hydroxyphenyl methylase / 3-demethylubiquinone-9 3-methyltransferase: HOP40_22375.
Phylloquinone => Phylloquinol. Phylloquinone + NADH + H+ <=> Phylloquinol + NAD+ (R03816, EC 1.6.5.2). Catalysed by NAD(P)H dehydrogenase (quinone): HOP40_08400, HOP40_31510.
Menaquinone => Menaquinol. Menaquinone + H+ + NADH <=> Menaquinol + NAD+ (R02964, EC 1.6.5.2). Catalysed by NAD(P)H dehydrogenase (quinone): HOP40_08400, HOP40_31510.
3-(4-Hydroxyphenyl)pyruvate => Homogentisate. 3-(4-Hydroxyphenyl)pyruvate + Oxygen <=> Homogentisate + CO2 (R02521, EC 1.13.11.27). Catalysed by 4-hydroxyphenylpyruvate dioxygenase: hppD (HOP40_14065).
2-Polyprenyl-6-methoxy-1,4-benzoquinone + S-Adenosyl-L-methionine <=> 2-Polyprenyl-3-methyl-6-methoxy-1,4-benzoquinone + S-Adenosyl-L-homocysteine (R08774). Catalysed by demethylmenaquinone methyltransferase / 2-methoxy-6-polyprenyl-1,4-benzoquinol methylase: HOP40_11565.
